L-lysine biosynthesis via DAP pathway in Beauveria brongniartii RCEF 3172

Class: Amino-acid biosynthesis. Proteins placed by automatic annotation (unreviewed entries).

Sub-pathway: (S)-tetrahydrodipicolinate from L-aspartate
Step 2 of 4: aspartate-semialdehyde dehydrogenase (EC 1.2.1.11). Genes: BBO_04492 (A0A167E5N7)
  L-aspartate 4-semialdehyde + phosphate + NADP(+) = 4-phospho-L-aspartate + NADPH + H(+) [RHEA:24284]

Sub-pathway: LL-2,6-diaminopimelate from (S)-tetrahydrodipicolinate (succinylase route)
Step 3 of 3: succinyl-diaminopimelate desuccinylase (EC 3.5.1.18). Genes: BBO_01809 (A0A162KF04)
  N-succinyl-(2S,6S)-2,6-diaminopimelate + H2O = (2S,6S)-2,6-diaminopimelate + succinate [RHEA:22608]
